Glycolysis in Draconibacterium orientale FH5T

Genome GCF_000626635.1 (Bacteroidota); 12 of 18 orthologous groups present.

- Hxk, Hexokinase (COG5026; EC 2.7.1.1): FH5T_RS05330 (WP_038556517.1, 425 aa)
- Pgi, Glucose-6-phosphate isomerase (COG0166; EC 5.3.1.9): FH5T_RS11045 (WP_038558468.1, 548 aa)
- PfkA, 6-phosphofructokinase, ATP- or PPi-dependent (COG0205; EC 2.7.1.11;EC 2.7.1.90): FH5T_RS05915 (WP_081804940.1, 440 aa), FH5T_RS11795 (WP_038558783.1, 348 aa), FH5T_RS20865 (WP_038563379.1, 550 aa)
- RbsK, 6-phosphofructokinase, ribokinase family (COG0524; EC 2.7.1.11): FH5T_RS00585 (WP_038554278.1, 297 aa), FH5T_RS03445 (WP_038555764.1, 331 aa), FH5T_RS07330 (WP_051567700.1, 310 aa), FH5T_RS10990 (WP_038558448.1, 305 aa), FH5T_RS14460 (WP_038560270.1, 366 aa), FH5T_RS17290 (WP_038561702.1, 357 aa), FH5T_RS18075 (WP_038562021.1, 289 aa)
- Fba, Fructose bisphosphate aldolase, class II (COG0191; EC 4.1.2.13): FH5T_RS07090 (WP_038557148.1, 331 aa), FH5T_RS07095 (WP_038557151.1, 358 aa)
- TpiA, Triosephosphate isomerase (COG0149; EC 5.3.1.1): FH5T_RS19910 (WP_038562893.1, 252 aa)
- GapA, Glyceraldehyde-3-phosphate dehydrogenase (COG0057; EC 1.2.1.12): FH5T_RS04140 (WP_038556064.1, 333 aa)
- Pgk, 3-phosphoglycerate kinase (COG0126; EC 2.7.2.3): FH5T_RS08335 (WP_038564336.1, 398 aa)
- GpmI, Phosphoglycerate mutase, BPG-independent (COG0696; EC 5.4.2.12): FH5T_RS08915 (WP_038557783.1, 510 aa)
- ApgM, Phosphoglycerate mutase, BPG-independent, archaeal type (COG3635; EC 5.4.2.12): FH5T_RS13095 (WP_038559565.1, 401 aa)
- Eno, Enolase (COG0148; EC 4.2.1.11): FH5T_RS16480 (WP_038561285.1, 432 aa)
- PykF, Pyruvate kinase (COG0469; EC 2.7.1.40): FH5T_RS20145 (WP_245749063.1, 472 aa)
Not found in this genome: Glk (COG0837), OxdD (COG2140), Pfk2 (COG4809), Fba1 (COG3588), FbaB (COG1830), GpmA (COG0588)
